# Solute transport > channels > MCU calcium uniporter complex > regulator component MICU

Organism: Oryza sativa ssp. indica
Source: MapMan bin assignment (PLAZA 5.0)

Genes assigned to this bin (2):
- OsR498G0408847100.01
- OsR498G0204292900.01

Identifier: 24.3.15.2
Parent bin: Solute transport > channels > MCU calcium uniporter complex
